Organism: Persicimonas caeni. Proteins placed by automatic annotation (unreviewed entries).

Other members. Genes: efp (FIV42_15220, A0A4Y6PUW2)

Pathway: polypeptide chain elongation (protein biosynthesis) in Persicimonas caeni.
